Organism: Arabidopsis thaliana
Source: MapMan bin assignment (Mercator4 X4, Ensembl Plants 39)

Genes assigned to this bin (2):
- AT2G44040 (Dihydrodipicolinate reductase, bacterial/plant)
- AT3G59890 (Dihydrodipicolinate reductase, bacterial/plant)

MapMan bin: Amino acid metabolism > biosynthesis > aspartate family > aspartate-derived amino acids > lysine > hydroxy-tetrahydrodihydrodipicolinate reductase
Identifier: 4.1.2.2.3.2
Parent bin: Amino acid metabolism > biosynthesis > aspartate family > aspartate-derived amino acids > lysine
